MapMan bin: Vesicle trafficking > post-Golgi trafficking > target membrane fusion > regulation > tethering factor (TNO1)
Species: Tarenaya hassleriana
Database: MapMan bin assignment (PLAZA 5.0)
Identifier: 22.3.5.2.2
Parent bin: Vesicle trafficking > post-Golgi trafficking > target membrane fusion > regulation

Genes assigned to this bin (1):
- THA.LOC104825534
